Acetyl-CoA biosynthesis in Candidatus Enterovibrio altilux

Class: Metabolic intermediate biosynthesis. Proteins placed by automatic annotation (unreviewed entries).

Sub-pathway: acetyl-CoA from acetate
Step 1 of 2: acetate kinase (EC 2.7.2.1). Genes: ackA (BTN50_0501, A0A291B7R6)
  acetate + ATP = acetyl phosphate + ADP [RHEA:11352]
Step 2 of 2: phosphate acetyltransferase (EC 2.3.1.8). Genes: BTN50_0500 (A0A291B7M8)
  acetyl-CoA + phosphate = acetyl phosphate + CoA [RHEA:19521]
